Corynebacterium-Pseudopelargi (paromita98/RECONSTRUCTION-OF-GENOME-SCALE-METABOLIC-MODEL): NAD de novo biosynthesis I (from aspartate)
Organism: Corynebacterium pseudopelargi
3 reactions and 2 genes.

1. ATP:nicotinamide-nucleotide adenylyltransferase (rxn00105_c0), EC 2.7.7.18
   ATP + Nicotinamide ribonucleotide ⇌ PPi + NAD  (cytosol)
   Genes: NZ_CP033898_1_573096_573707
   KEGG R00137; MetaNetX MNXR95841

2. ATP:nicotinamide-nucleotide adenylyltransferase (rxn02155_c0), EC 2.7.7.18
   ATP + Nicotinate ribonucleotide ⇌ PPi + Deamido-NAD  (cytosol)
   Genes: NZ_CP033898_1_573096_573707
   KEGG R03005; MetaNetX MNXR101978

3. deamido-NAD+:ammonia ligase (AMP-forming) (rxn00138_c0), EC 6.3.1.5
   NH3 + ATP + Deamido-NAD → PPi + 2 H+ + NAD + AMP  (cytosol)
   Genes: NZ_CP033898_1_479416_478607
   KEGG R00189; MetaNetX MNXR101897